Secondary metabolism > phenolics > flavonoid biosynthesis > chalcones > chalcone synthase activity > chalcone synthase (CHS)
Brassica oleracea, MapMan bin assignment (PLAZA 5.0)

Identifier: 9.2.2.2.1.1
Parent bin: Secondary metabolism > phenolics > flavonoid biosynthesis > chalcones > chalcone synthase activity

Genes assigned to this bin (6):
BolC2t06596H, BolC2t11734H, BolC2t11740H, BolC3t13229H, BolC9t53081H, BolC9t59153H
